1-deoxy-D-xylulose 5-phosphate biosynthesis in Desulfosoma caldarium

Class: Metabolic intermediate biosynthesis. Proteins placed by automatic annotation (unreviewed entries).

Sub-pathway: 1-deoxy-D-xylulose 5-phosphate from D-glyceraldehyde 3-phosphate and pyruvate
Step 1 of 1: 1-deoxy-D-xylulose-5-phosphate synthase (EC 2.2.1.7). Genes: dxs (EDC27_2696, A0A3N1UHR4)
  D-glyceraldehyde 3-phosphate + pyruvate + H(+) = 1-deoxy-D-xylulose 5-phosphate + CO2 [RHEA:12605]
